Pathway: Bacterial chemotaxis - Klebsiella oxytoca KONIH1
KEGG pathway kok02030
Organism: Klebsiella oxytoca KONIH1 (Prokaryotes > Bacteria > Enterobacteria > Klebsiella)
Derived from the reference map by orthology, which does not show that the pathway is active here.
Class: Cellular Processes > Cell motility

Interactions and regulation (reference wiring, genes placed by orthology)
- Maltose activates malE.
- D-Ribose activates KONIH1_08040 [rbsB] group (KONIH1_08040 [rbsB], KONIH1_29395 [rbsB], KONIH1_14990 [rbsB], KONIH1_14750 [rbsB], KONIH1_08430 [rbsB]).
- D-Galactose activates KONIH1_20030 [mglB].
- Dipeptide activates KONIH1_13730 [dppA]/KONIH1_28020 [dppA]/KONIH1_13860 [dppA].

Genes
- malE (KONIH1_01765): sugar ABC transporter substrate-binding protein [K10108]
- KONIH1_08040: ABC transporter substrate-binding protein [K10439]
- KONIH1_29395: D-ribose transporter subunit RbsB [K10439]
- KONIH1_14990: LacI family transcriptional regulator [K10439]
- KONIH1_14750: sugar ABC transporter substrate-binding protein [K10439]
- KONIH1_08430: LacI family transcriptional regulator [K10439]
- KONIH1_20030: sugar ABC transporter substrate-binding protein [K10540]
- KONIH1_13730: peptide ABC transporter substrate-binding protein [K12368]
- KONIH1_28020: peptide ABC transporter substrate-binding protein [K12368]
- KONIH1_13860: peptide ABC transporter substrate-binding protein [K12368]
